UMP biosynthesis via salvage pathway in Phytophthora sojae strain P6497

Class: Pyrimidine metabolism. Proteins placed by automatic annotation (unreviewed entries).

Other members. Genes: PHYSODRAFT_544971 (G4ZCN1)
